Pathway: Starch and sucrose metabolism - Pseudomonas knackmussii
KEGG pathway pkc00500
Organism: Pseudomonas knackmussii (Prokaryotes > Bacteria > other Gammaproteobacteria > Pseudomonas)
Derived from the reference map by orthology, which does not show that the pathway is active here.
Class: Metabolism > Carbohydrate metabolism

[Reactions]
  D-Glucose 1-phosphate => UDP-glucose. UTP + D-Glucose 1-phosphate <=> Diphosphate + UDP-glucose (R00289, EC 2.7.7.9). Catalysed by UTP--glucose-1-phosphate uridylyltransferase: galU (PKB_2597).
  D-Glucose 1-phosphate <=> D-Glucose 6-phosphate (R08639, EC 5.4.2.2). Catalysed by phosphoglucomutase: celB (PKB_5462); phosphomannomutase / phosphoglucomutase: algC (PKB_5658).
  D-Glucose => D-Glucose 6-phosphate. ATP + D-Glucose <=> ADP + D-Glucose 6-phosphate (R00299, EC 2.7.1.2). Catalysed by glucokinase: glk (PKB_3930).
  D-Glucose 6-phosphate <=> D-Fructose 6-phosphate (R00771, EC 5.3.1.9). Catalysed by glucose-6-phosphate isomerase: pgi (PKB_4950).
  Cellobiose => D-Glucose. Cellobiose + H2O <=> 2 D-Glucose (R00306, EC 3.2.1.21). Catalysed by beta-glucosidase: bglX (PKB_1678).
  Cellobiose => D-Glucose 1-phosphate + D-Glucose. Cellobiose + Orthophosphate <=> D-Glucose 1-phosphate + D-Glucose (R00952, EC 2.4.1.20). Catalysed by cellobiose phosphorylase: ndvb1 (PKB_5472).
  Cellodextrin => Cellobiose + D-Glucose. Cellodextrin + (n-2) H2O <=> (n-2) D-Glucose + Cellobiose (R02887, EC 3.2.1.21). Catalysed by beta-glucosidase: bglX.
  UDP-glucose => Cellulose. UDP-glucose + Cellulose <=> UDP + Cellulose (R02889, EC 2.4.1.12). Catalysed by cellulose synthase (UDP-forming): bcsA (PKB_3046).
  beta-D-Glucoside => D-Glucose. beta-D-Glucoside + H2O <=> D-Glucose + ROH (R03527, EC 3.2.1.21). Catalysed by beta-glucosidase: bglX.
